MapMan bin: Protein translocation > peroxisome > importomer translocation system
Species: Trifolium pratense
Database: MapMan bin assignment (PLAZA 5.0)
Identifier: 23.4.1
Parent bin: Protein translocation > peroxisome
Child terms with annotated genes: Protein translocation > peroxisome > importomer translocation system > cargo-receptor system (2); Protein translocation > peroxisome > importomer translocation system > cargo-receptor docking complex (2); Protein translocation > peroxisome > importomer translocation system > receptor monoubiquitination system (4); Protein translocation > peroxisome > importomer translocation system > receptor polyubiquitination system (5); Protein translocation > peroxisome > importomer translocation system > receptor export system (3)

Protein translocation > peroxisome > importomer translocation system > cargo-receptor system (2):
- TPR.G16705
- TPR.G8441

Protein translocation > peroxisome > importomer translocation system > cargo-receptor docking complex (2):
TPR.G37553, TPR.G6564

Protein translocation > peroxisome > importomer translocation system > receptor monoubiquitination system (4):
TPR.G10414, TPR.G4167, TPR.G1353, TPR.G8890

Protein translocation > peroxisome > importomer translocation system > receptor polyubiquitination system (5):
TPR.G10653, TPR.G14821, TPR.G2572, TPR.G38878, TPR.G40658

Protein translocation > peroxisome > importomer translocation system > receptor export system (3):
TPR.G16081, TPR.G21343, TPR.G9706
